Valine, leucine and isoleucine biosynthesis - Mycobacterium malmoense
KEGG pathway mmam00290
Organism: Mycobacterium malmoense (Prokaryotes > Bacteria > Actinomycetota > Mycobacterium)
Genes are placed on KEGG's reference pathway by orthology. The organism may not use every step.
Class: Metabolism > Amino acid metabolism

Valine/isoleucine biosynthesis, pyruvate => valine / 2-oxobutanoate => isoleucine (module M00019, complete in this genome)
(1) Pyruvate => (S)-2-Acetolactate. (S)-2-Acetolactate + CO2 <=> 2 Pyruvate (R00226, EC 2.2.1.6). Catalysed by acetolactate synthase I/II/III large subunit: K3U93_22355, K3U93_02070, K3U93_04590, K3U93_07555; acetolactate synthase I/III small subunit: ilvN (K3U93_07560).
(2) (S)-2-Acetolactate <=> 3-Hydroxy-3-methyl-2-oxobutanoic acid (R05071, EC 1.1.1.86). Catalysed by ketol-acid reductoisomerase: ilvC (K3U93_07565).
(3) 3-Hydroxy-3-methyl-2-oxobutanoic acid <=> (R)-2,3-Dihydroxy-3-methylbutanoate. (R)-2,3-Dihydroxy-3-methylbutanoate + NADP+ <=> 3-Hydroxy-3-methyl-2-oxobutanoic acid + NADPH + H+ (R04440, EC 1.1.1.86). Catalysed by ketol-acid reductoisomerase: ilvC.
Alternative to steps 2-3: (S)-2-Acetolactate => (R)-2,3-Dihydroxy-3-methylbutanoate. (R)-2,3-Dihydroxy-3-methylbutanoate + NADP+ <=> (S)-2-Acetolactate + NADPH + H+ (R04439, EC 1.1.1.86). Catalysed by ketol-acid reductoisomerase: ilvC.
(4) (R)-2,3-Dihydroxy-3-methylbutanoate => 3-Methyl-2-oxobutanoic acid. (R)-2,3-Dihydroxy-3-methylbutanoate <=> 3-Methyl-2-oxobutanoic acid + H2O (R04441, EC 4.2.1.9). Catalysed by dihydroxy-acid dehydratase: ilvD (K3U93_01800).
(5) 3-Methyl-2-oxobutanoic acid => L-Valine. L-Valine + 2-Oxoglutarate <=> 3-Methyl-2-oxobutanoic acid + L-Glutamate (R01214, EC 2.6.1.42). Catalysed by branched-chain amino acid aminotransferase: K3U93_14635.
(6) New starting compound: 2-Oxobutanoate => (S)-2-Aceto-2-hydroxybutanoate. Pyruvate + 2-Oxobutanoate <=> (S)-2-Aceto-2-hydroxybutanoate + CO2 (R08648, EC 2.2.1.6). Catalysed by acetolactate synthase I/II/III large subunit: K3U93_22355, K3U93_02070, K3U93_04590, K3U93_07555; acetolactate synthase I/III small subunit: ilvN.
(7) (S)-2-Aceto-2-hydroxybutanoate <=> (R)-3-Hydroxy-3-methyl-2-oxopentanoate (R05069, EC 1.1.1.86). Catalysed by ketol-acid reductoisomerase: ilvC.
(8) (R)-3-Hydroxy-3-methyl-2-oxopentanoate <=> (R)-2,3-Dihydroxy-3-methylpentanoate. (R)-2,3-Dihydroxy-3-methylpentanoate + NADP+ <=> (R)-3-Hydroxy-3-methyl-2-oxopentanoate + NADPH + H+ (R05068, EC 1.1.1.86). Catalysed by ketol-acid reductoisomerase: ilvC.
(9) (R)-2,3-Dihydroxy-3-methylpentanoate => (S)-3-Methyl-2-oxopentanoic acid. (R)-2,3-Dihydroxy-3-methylpentanoate <=> (S)-3-Methyl-2-oxopentanoic acid + H2O (R05070, EC 4.2.1.9). Catalysed by dihydroxy-acid dehydratase: ilvD.
(10) (S)-3-Methyl-2-oxopentanoic acid => L-Isoleucine. L-Isoleucine + 2-Oxoglutarate <=> (S)-3-Methyl-2-oxopentanoic acid + L-Glutamate (R02199, EC 2.6.1.42). Catalysed by branched-chain amino acid aminotransferase: K3U93_14635.

Leucine biosynthesis, 2-oxoisovalerate => 2-oxoisocaproate (module M00432, complete in this genome)
(1) 3-Methyl-2-oxobutanoic acid + Acetyl-CoA => alpha-Isopropylmalate. alpha-Isopropylmalate + CoA <=> Acetyl-CoA + 3-Methyl-2-oxobutanoic acid + H2O (R01213, EC 2.3.3.13). Catalysed by 2-isopropylmalate synthase: leuA (K3U93_23470).
(2) alpha-Isopropylmalate <=> (2R,3S)-3-Isopropylmalate. alpha-Isopropylmalate <=> 2-Isopropylmaleate + H2O (R03968, EC 4.2.1.33). Catalysed by 3-isopropylmalate/(R)-2-methylmalate dehydratase large subunit: leuC (K3U93_07620); 3-isopropylmalate/(R)-2-methylmalate dehydratase small subunit: leuD (K3U93_07625). Then: (2R,3S)-3-Isopropylmalate <=> 2-Isopropylmaleate + H2O (R04001, EC 4.2.1.33). Catalysed by 3-isopropylmalate/(R)-2-methylmalate dehydratase large subunit: leuC; 3-isopropylmalate/(R)-2-methylmalate dehydratase small subunit: leuD.
(3) (2R,3S)-3-Isopropylmalate => 4-Methyl-2-oxopentanoate. (2R,3S)-3-Isopropylmalate + NAD+ <=> (2S)-2-Isopropyl-3-oxosuccinate + NADH + H+ (R04426, EC 1.1.1.85). Catalysed by 3-isopropylmalate dehydrogenase: K3U93_07580. Then: 4-Methyl-2-oxopentanoate + CO2 <=> (2S)-2-Isopropyl-3-oxosuccinate (R01652). Non-enzymatic.

Isoleucine biosynthesis, pyruvate => 2-oxobutanoate (module M00535, partly present)
(1) Pyruvate => (R)-2-Methylmalate. Reaction R07399. No gene is listed for this step.
(2) (R)-2-Methylmalate => 2-Methylmaleate. (R)-2-Methylmalate <=> 2-Methylmaleate + H2O (R03896, EC 4.2.1.35). Catalysed by 3-isopropylmalate/(R)-2-methylmalate dehydratase large subunit: leuC; 3-isopropylmalate/(R)-2-methylmalate dehydratase small subunit: leuD.
(3) 2-Methylmaleate => D-erythro-3-Methylmalate. 2-Methylmaleate + H2O <=> D-erythro-3-Methylmalate (R03898, EC 4.2.1.35). Catalysed by 3-isopropylmalate/(R)-2-methylmalate dehydratase large subunit: leuC; 3-isopropylmalate/(R)-2-methylmalate dehydratase small subunit: leuD.
(4) D-erythro-3-Methylmalate => 2-Oxobutanoate. 2-Oxobutanoate + CO2 + NADH + H+ <=> D-erythro-3-Methylmalate + NAD+ (R00994, EC 1.1.1.85). Catalysed by 3-isopropylmalate dehydrogenase: K3U93_07580.

Further reactions
L-Threonine => 2-Oxobutanoate. L-Threonine <=> 2-Oxobutanoate + Ammonia (R00996, EC 4.3.1.19). Catalysed by threonine dehydratase: ilvA (K3U93_10895).
3-Methyl-2-oxobutanoic acid <=> L-Valine. L-Valine + Pyruvate <=> 3-Methyl-2-oxobutanoic acid + L-Alanine (R01215, EC 2.6.1.66). Catalysed by alanine-synthesizing transaminase: K3U93_02675.
L-Leucine <=> 4-Methyl-2-oxopentanoate. L-Leucine + 2-Oxoglutarate <=> 4-Methyl-2-oxopentanoate + L-Glutamate (R01090, EC 2.6.1.42). Catalysed by branched-chain amino acid aminotransferase: K3U93_14635.

Modules complete in this genome
Valine/isoleucine biosynthesis, pyruvate => valine / 2-oxobutanoate => isoleucine (M00019)
Isoleucine biosynthesis, threonine => 2-oxobutanoate => isoleucine (M00570)
Leucine biosynthesis, 2-oxoisovalerate => 2-oxoisocaproate (M00432)
